Sucrose biosynthesis

Organism: Olea europaea var. sylvestris
Source: Plant Reactome R-OES-1119465; GO: sucrose biosynthetic process (GO:0005986)

Inferred computationally, by protein orthology, from the curated rice pathway; names of forms and residue numbers follow that pathway's proteins.

Part of: Carbohydrate metabolism

Steps, following the curated links (steps without a link are placed after those that make their inputs):

1. Phosphoglucomutase
Inputs: G6P
Outputs: G1P
Location: cytosol
Catalyst: phosphoglucomutase, phosphoglucomutase activity (EC 5.4.2.2)
Where:
  G6P = alpha-D-glucose 6-phosphate(2-)
  G1P = alpha-D-glucose 1-phosphate(2-)
  phosphoglucomutase = any of Homologues of phosphoglucomutase, OE9A078633
  Homologues of phosphoglucomutase = any of OE9A064968, OE9A072315
Follows, from another pathway: UTP--glucose-1-phosphate uridylyltransferase (in Galactose degradation II)
Followed by: step 2
Leads on, in another pathway, to: UTP--glucose-1-phosphate uridylyltransferase (in Galactose degradation II); alpha-D-glucose 6-phosphate <=> fructose-6-phosphate [cytosol] (in Cytosolic glycolysis); ADP-glucose pyrophosphorylase (AGPase) (in Starch biosynthesis); Glucose-1-phosphate adenylyltransferase (amyloplast) (in Starch biosynthesis)

2. UTP--glucose-1-phosphate uridylyltransferase
Inputs: G1P + UTP
Outputs: PPi + UDP-Glc
Location: cytosol
Where:
  UDP-Glc = UDP-alpha-D-glucose(2-)

3. Sucrose-phosphate synthase
Inputs: UDP-Glc + Fru(6)P
Outputs: UDP + sucrose-6-phosphate
Location: cytosol
Catalyst: sucrose-phosphate synthase, sucrose-phosphate synthase activity (EC 2.4.1.14)
Where:
  Fru(6)P = beta-D-fructofuranose 6-phosphate(2-)
  sucrose-6-phosphate = sucrose 6(F)-phosphate
  sucrose-phosphate synthase = any of Homologues of sucrose-phosphate synthase (LOC_OS08G20660.1), OE9A000423, Homologues of sucrose-phosphate synthase (LOC_OS01G69030.1)
  Homologues of sucrose-phosphate synthase (LOC_OS08G20660.1) = any of OE9A001162, OE9A113924, OE9A030720, OE9A072645
  Homologues of sucrose-phosphate synthase (LOC_OS01G69030.1) = any of OE9A040607, OE9A058275
Follows, from another pathway: UTP--glucose-1-phosphate uridylyltransferase (in Galactose degradation II)
Followed by: step 4

4. Sucrose-phosphatase
Inputs: H2O + sucrose-6-phosphate
Outputs: Pi + Suc
Location: cytosol
Catalyst: sucrose-phosphatase, sucrose-phosphate phosphatase activity (EC 3.1.3.24)
Where:
  Suc = sucrose
  sucrose-phosphatase = any of Homologues of sucrose-phosphatase (LOC_OS01G27880.1), OE9A066147
  Homologues of sucrose-phosphatase (LOC_OS01G27880.1) = any of OE9A074395, OE9A066147, OE9A057371

5. Sucrose synthase
Inputs: Fru + UDP-Glc
Outputs: Suc + UDP
Location: cytosol
Catalyst: sucrose synthase, sucrose synthase activity (EC 2.4.1.13)
Where:
  Fru = D-fructose
  sucrose synthase = any of Homologues of sucrose synthase (LOC_OS07G42490.1), Homologues of sucrose synthase (LOC_OS03G22120.1)
  Homologues of sucrose synthase (LOC_OS07G42490.1) = any of OE9A016151, OE9A058419, OE9A070816, OE9A036306, OE9A073274
  Homologues of sucrose synthase (LOC_OS03G22120.1) = any of OE9A000444, OE9A085612, OE9A039061, OE9A120334
Follows, from another pathway: UDP-glucose 4-epimerase (in Galactose degradation II); UTP--glucose-1-phosphate uridylyltransferase (in Galactose degradation II)
Leads on, in another pathway, to: UTP--glucose-1-phosphate uridylyltransferase (in Galactose degradation II)

Genes (22): OE9A000423, OE9A000444, OE9A001162, OE9A016151, OE9A030720, OE9A036306, OE9A039061, OE9A040607, OE9A057371, OE9A058275, OE9A058419, OE9A064968, OE9A066147, OE9A070816, OE9A072315, OE9A072645, OE9A073274, OE9A074395, OE9A078633, OE9A085612, OE9A113924, OE9A120334